A KEGG organism pathway
Organism: Streptomyces durmitorensis (Prokaryotes > Bacteria > Actinomycetota > Streptomyces)
Genes are placed on KEGG's reference pathway by orthology. The organism may not use every step.

## Reaction sequence 1 (genes listed for only part of it)
1. GTP => Formamidopyrimidine nucleoside triphosphate. GTP + H2O <=> Formamidopyrimidine nucleoside triphosphate (R00428, EC 3.5.4.16). Catalysed by GTP cyclohydrolase IA: folE (M4V62_20010).
2. Formamidopyrimidine nucleoside triphosphate => 2,5-Diaminopyrimidine nucleoside triphosphate. Formamidopyrimidine nucleoside triphosphate + H2O <=> 2,5-Diaminopyrimidine nucleoside triphosphate + Formate (R05046, EC 3.5.4.16). Catalysed by GTP cyclohydrolase IA: folE.
3. 2,5-Diaminopyrimidine nucleoside triphosphate <=> 2,5-Diamino-6-(5'-triphosphoryl-3',4'-trihydroxy-2'-oxopentyl)-amino-4-oxopyrimidine (R05048, EC 3.5.4.16). Catalysed by GTP cyclohydrolase IA: folE.
4. 2,5-Diamino-6-(5'-triphosphoryl-3',4'-trihydroxy-2'-oxopentyl)-amino-4-oxopyrimidine => 7,8-Dihydroneopterin 3'-triphosphate. 7,8-Dihydroneopterin 3'-triphosphate + H2O <=> 2,5-Diamino-6-(5'-triphosphoryl-3',4'-trihydroxy-2'-oxopentyl)-amino-4-oxopyrimidine (R04639, EC 3.5.4.16). Catalysed by GTP cyclohydrolase IA: folE.
5. 7,8-Dihydroneopterin 3'-triphosphate => Dihydroneopterin phosphate. Reaction R04638. No gene is listed for this step.
6. Dihydroneopterin phosphate => 7,8-Dihydroneopterin. Reaction R04621. No gene is listed for this step.
* Alternative to steps 5-6: 7,8-Dihydroneopterin 3'-triphosphate => 7,8-Dihydroneopterin. 7,8-Dihydroneopterin 3'-triphosphate + 3 H2O <=> 7,8-Dihydroneopterin + 3 Orthophosphate (R04620, EC 3.1.3.1). Catalysed by alkaline phosphatase D: M4V62_35860, M4V62_43025, M4V62_29555, M4V62_30775.
7. 7,8-Dihydroneopterin => 6-(Hydroxymethyl)-7,8-dihydropterin. 7,8-Dihydroneopterin <=> Glycolaldehyde + 6-(Hydroxymethyl)-7,8-dihydropterin (R03504, EC 4.1.2.25). Catalysed by 7,8-dihydroneopterin aldolase/epimerase/oxygenase: folB (M4V62_19995).
8. 6-(Hydroxymethyl)-7,8-dihydropterin => 6-Hydroxymethyl-7,8-dihydropterin diphosphate. ATP + 6-(Hydroxymethyl)-7,8-dihydropterin <=> AMP + 6-Hydroxymethyl-7,8-dihydropterin diphosphate (R03503, EC 2.7.6.3). Catalysed by 2-amino-4-hydroxy-6-hydroxymethyldihydropteridine diphosphokinase: folK (M4V62_20000).
9. From the product of step 7: 6-(Hydroxymethyl)-7,8-dihydropterin => Dihydropteroate. 6-(Hydroxymethyl)-7,8-dihydropterin + 4-Aminobenzoate <=> Dihydropteroate + H2O (R03066, EC 2.5.1.15). Catalysed by dihydropteroate synthase: folP (M4V62_15950), folP (M4V62_19985).
10. From the product of step 8: 6-Hydroxymethyl-7,8-dihydropterin diphosphate => Dihydropteroate. 6-Hydroxymethyl-7,8-dihydropterin diphosphate + 4-Aminobenzoate <=> Diphosphate + Dihydropteroate (R03067, EC 2.5.1.15). Catalysed by dihydropteroate synthase: folP.
11. Dihydropteroate => Dihydrofolate. ATP + Dihydropteroate + L-Glutamate <=> ADP + Orthophosphate + Dihydrofolate (R02237, EC 6.3.2.12, 6.3.2.17). Catalysed by dihydrofolate synthase / folylpolyglutamate synthase: M4V62_27735.
12. Dihydrofolate <=> Tetrahydrofolate. Reaction R00936 or R00939. No gene is listed for this step.

## Reaction sequence 2 (genes listed for only part of it)
1. GTP => (8S)-3',8-Cyclo-7,8-dihydroguanosine 5'-triphosphate. GTP + S-Adenosyl-L-methionine + Reduced acceptor <=> (8S)-3',8-Cyclo-7,8-dihydroguanosine 5'-triphosphate + 5'-Deoxyadenosine + L-Methionine + Acceptor (R09394, EC 4.1.99.22). Catalysed by GTP 3',8-cyclase: moaA (M4V62_32395).
2. (8S)-3',8-Cyclo-7,8-dihydroguanosine 5'-triphosphate => Precursor Z. (8S)-3',8-Cyclo-7,8-dihydroguanosine 5'-triphosphate + H2O <=> Precursor Z + Diphosphate (R11372, EC 4.6.1.17). Catalysed by cyclic pyranopterin monophosphate synthase: moaC (M4V62_24615).
3. Precursor Z => Molybdopterin. Precursor Z + 2 Thiocarboxy-[sulfur-carrier protein] <=> Molybdopterin + 2 Sulfur-carrier protein (R09395, EC 2.8.1.12). Catalysed by molybdopterin synthase catalytic subunit: M4V62_15620.
4. Molybdopterin => Adenylated molybdopterin. Reaction R09726. No gene is listed for this step.
5. Adenylated molybdopterin => Molybdoenzyme molybdenum cofactor. Adenylated molybdopterin + Molybdate <=> Molybdoenzyme molybdenum cofactor + AMP + H2O (R09735, EC 2.10.1.1). Catalysed by molybdopterin molybdotransferase: M4V62_21260, M4V62_24610.

## Further reactions
* GTP => 2,5-Diamino-6-(5-phospho-D-ribosylamino)pyrimidin-4(3H)-one. GTP + 4 H2O <=> Formate + 2,5-Diamino-6-(5-phospho-D-ribosylamino)pyrimidin-4(3H)-one + 2 Orthophosphate (R00425, EC 3.5.4.25). Catalysed by 3,4-dihydroxy 2-butanone 4-phosphate synthase / GTP cyclohydrolase II: M4V62_34865.
* 7,8-Dihydroneopterin => 7,8-Dihydroxanthopterin. 7,8-Dihydroneopterin + Oxygen <=> 7,8-Dihydroxanthopterin + Formate + Glycolaldehyde (R11037, EC 1.13.11.81). Catalysed by 7,8-dihydroneopterin aldolase/epimerase/oxygenase: folB.
* 7,8-Dihydroneopterin <=> 7,8-Dihydromonapterin (R11073, EC 5.1.99.8). Catalysed by 7,8-dihydroneopterin aldolase/epimerase/oxygenase: folB.
* Tetrahydrofolate <=> THF-L-glutamate. ATP + Tetrahydrofolate + L-Glutamate <=> ADP + Orthophosphate + THF-L-glutamate (R00942, EC 6.3.2.17). Catalysed by dihydrofolate synthase / folylpolyglutamate synthase: M4V62_27735.
* 4a-Hydroxytetrahydrobiopterin => Dihydrobiopterin. 4a-Hydroxytetrahydrobiopterin <=> Dihydrobiopterin + H2O (R04734, EC 4.2.1.96). Catalysed by 4a-hydroxytetrahydrobiopterin dehydratase: M4V62_08830.
* Chorismate => 4-Amino-4-deoxychorismate. Chorismate + L-Glutamine <=> 4-Amino-4-deoxychorismate + L-Glutamate (R01716, EC 2.6.1.85). Catalysed by para-aminobenzoate synthetase component II: M4V62_21455; para-aminobenzoate synthetase component I: M4V62_34355; para-aminobenzoate synthetase: pabB (M4V62_06620).
* THF-polyglutamate <=> THF-polyglutamate. ATP + THF-polyglutamate(n) + L-Glutamate <=> ADP + Orthophosphate + THF-polyglutamate(n+1) (R04241, EC 6.3.2.17). Catalysed by dihydrofolate synthase / folylpolyglutamate synthase: M4V62_27735.

Name of this pathway: Folate biosynthesis - Streptomyces durmitorensis
KEGG pathway sdur00790
Class: Metabolism > Metabolism of cofactors and vitamins
